Peptidoglycan biosynthesis in unclassified Bacteroidales (metagenomic species pangenome msp_1827)
Subsystem of Gut microbiome atlas model msp_1827, a genome-scale metabolic model of unclassified Bacteroidales (metagenomic species pangenome msp_1827). It holds 9 reactions.
The model file names no subsystems; reactions are grouped by the subsystem or pathway that their identifiers have in BiGG, VMH, KEGG or MetaCyc, so a group may be only a fragment of its pathway.

1. UDP-N-acetylmuramoyl-L-alanyl-D-glutamyl-L-lysine:alanyl-D-alanine (rxn03140), EC 6.3.2.10
   ATP + Ala-Ala + UDP-N-acetylmuramoyl-L-alanyl-D-glutamyl-L-lysine → ADP + Phosphate + H+ + UDP-N-acetylmuramoyl-L-alanyl-D-glutamyl-L-lysyl-D-alanyl-D-alanine  (cytosol)

2. UDP-N-acetylmuramoyl-L-alanyl-D-glutamyl-L-lysine:alanyl-D-alanine (rxn03141), EC 6.3.2.10
   ATP + Ala-Ala + UDP-N-acetylmuramoyl-L-alanyl-gamma-D-glutamyl-L-lysine → ADP + Phosphate + H+ + UDPMurAc(oyl-L-Ala-D-gamma-Glu-L-Lys-D-Ala-D-Ala)  (cytosol)

3. UDPMurAc(oyl-L-Ala-D-gamma-Glu-L-Lys-D-Ala-D-Ala):undecaprenyl- (rxn03903), EC 2.7.8.13
   Undecaprenylphosphate + UDPMurAc(oyl-L-Ala-D-gamma-Glu-L-Lys-D-Ala-D-Ala) ⇌ UMP + MurAc(oyl-L-Ala-D-gamma-Glu-L-Lys-D-Ala-D-Ala)-diphospho- undecaprenol  (cytosol)

4. UDPMurAc(oyl-L-Ala-D-gamma-Glu-L-Lys-D-Ala-D-Ala):undecaprenyl- (rxn03904), EC 2.7.8.13
   Undecaprenylphosphate + UDP-N-acetylmuramoyl-L-alanyl-D-glutamyl-6-carboxy-L-lysyl-D-alanyl- D-alanine ⇌ UMP + Undecaprenyl-diphospho-N-acetylmuramoyl-L-alanyl-D-glutamyl-meso-2-6-diaminopimeloyl-D-alanyl-D-alanine  (cytosol)

5. UDP-N-acetylglucosamine-N-acetylmuramyl-(pentapeptide)pyrophosphoryl-undecaprenol N-acetylglucosamine transferase (rxn03408), EC 2.4.1.227
   UDP-N-acetylglucosamine + Undecaprenyl-diphospho-N-acetylmuramoyl-L-alanyl-D-glutamyl-meso-2-6-diaminopimeloyl-D-alanyl-D-alanine ⇌ UDP + Undecaprenyl-diphospho-N-acetylmuramoyl--N-acetylglucosamine-L-ala-D-glu-meso-2-6-diaminopimeloyl-D-ala-D-ala  (cytosol)

6. UDP-N-acetylglucosamine-N-acetylmuramyl-(pentapeptide)pyrophosphoryl-undecaprenol N-acetylglucosamine transferase (rxn03933), EC 2.4.1.227
   UDP-N-acetylglucosamine + MurAc(oyl-L-Ala-D-gamma-Glu-L-Lys-D-Ala-D-Ala)-diphospho- undecaprenol ⇌ UDP + Undecaprenyl-diphospho-N-acetylmuramoyl-(N-acetylglucosamine)-L-alanyl-gamma-D-glutamyl-L-lysyl-D-alanyl-D-alanine  (cytosol)

7. Undecaprenyl-diphospho-N-acetylmuramoyl-(N-acetylglucosamine)- (rxn03407), EC 6.3.1.2
   ATP + NH3 + Undecaprenyl-diphospho-N-acetylmuramoyl-(N-acetylglucosamine)-L-alanyl-gamma-D-glutamyl-L-lysyl-D-alanyl-D-alanine → ADP + Phosphate + H+ + Undecaprenyl-diphospho-N-acetylmuramoyl-(N-acetylglucosamine)-L-alanyl-D-isoglutaminyl-L-lysyl-D-alanyl-D-alanine  (cytosol)

8. ATP:undecaprenol phosphotransferase (rxn03900), EC 2.7.1.66
   ATP + Undecaprenol → ADP + Undecaprenylphosphate  (cytosol)

9. Undecaprenyl-diphosphate phosphohydrolase (rxn03901), EC 3.6.1.27
   H2O + Bactoprenyl diphosphate → Phosphate + H+ + Undecaprenylphosphate  (cytosol)